A KEGG organism pathway
Organism: Chryseobacterium joostei (Prokaryotes > Bacteria > Bacteroidota > Chryseobacterium)
Derived from the reference map by orthology, which does not show that the pathway is active here.

## Reactions
  3-Hydroxy-3-(4-methylpent-3-en-1-yl)glutaryl-CoA => 7-Methyl-3-oxo-6-octenoyl-CoA. 3-Hydroxy-3-(4-methylpent-3-en-1-yl)glutaryl-CoA <=> 7-Methyl-3-oxo-6-octenoyl-CoA + Acetate (R08090, EC 4.1.3.4). Catalysed by hydroxymethylglutaryl-CoA lyase: EG359_15150.
  7-Methyl-3-oxo-6-octenoyl-CoA => 5-Methylhex-4-enoyl-CoA. 7-Methyl-3-oxo-6-octenoyl-CoA + CoA <=> 5-Methylhex-4-enoyl-CoA + Acetyl-CoA (R08091, EC 2.3.1.16). Catalysed by acetyl-CoA acyltransferase: EG359_02035.
  5-Methyl-3-oxo-4-hexenoyl-CoA => 3-Methylcrotonyl-CoA. 5-Methyl-3-oxo-4-hexenoyl-CoA + CoA <=> 3-Methylcrotonyl-CoA + Acetyl-CoA (R08095, EC 2.3.1.16). Catalysed by acetyl-CoA acyltransferase: EG359_02035.

This pathway is Pinene, camphor and geraniol degradation - Chryseobacterium joostei.
KEGG pathway cjt00907
Class: Metabolism > Metabolism of terpenoids and polyketides
